MapMan bin: Secondary metabolism > betaines > glycinebetaine biosynthesis > betaine-aldehyde dehydrogenase
Species: Chenopodium quinoa
Database: MapMan bin assignment (MapMan store resource 546)
Identifier: 9.3.1.2
Parent bin: Secondary metabolism > betaines > glycinebetaine biosynthesis

Genes assigned to this bin (3):
- aur62008284-ra
- aur62008285-ra
- aur62031047-ra
